Pathway: Fatty acid degradation - Azonexus hydrophilus
KEGG pathway ahv00071
Organism: Azonexus hydrophilus (Prokaryotes > Bacteria > Betaproteobacteria > Azonexus)
Projected from a reference pathway through KEGG orthologs, so not all of it need apply to this organism.
Class: Metabolism > Lipid metabolism

## beta-Oxidation (module M00087, complete in this genome)
1) Palmitoyl-CoA => trans-Hexadec-2-enoyl-CoA. Palmitoyl-CoA + FAD <=> trans-Hexadec-2-enoyl-CoA + FADH2 (R01279, EC 1.3.99.-). Catalysed by acyl-CoA dehydrogenase: AADV58_08175.
2) trans-Hexadec-2-enoyl-CoA <=> (S)-3-Hydroxyhexadecanoyl-CoA. (S)-3-Hydroxyhexadecanoyl-CoA <=> trans-Hexadec-2-enoyl-CoA + H2O (R04738, EC 4.2.1.17). Catalysed by enoyl-CoA hydratase: AADV58_00605, AADV58_15465; 3-hydroxyacyl-CoA dehydrogenase / enoyl-CoA hydratase / 3-hydroxybutyryl-CoA epimerase: AADV58_08185.
3) (S)-3-Hydroxyhexadecanoyl-CoA <=> 3-Oxopalmitoyl-CoA. (S)-3-Hydroxyhexadecanoyl-CoA + NAD+ <=> 3-Oxopalmitoyl-CoA + NADH + H+ (R04737, EC 1.1.1.35). Catalysed by 3-hydroxyacyl-CoA dehydrogenase / enoyl-CoA hydratase / 3-hydroxybutyryl-CoA epimerase: AADV58_08185; 3-hydroxyacyl-CoA dehydrogenase: AADV58_08210.
4) 3-Oxopalmitoyl-CoA <=> Tetradecanoyl-CoA + Acetyl-CoA. Tetradecanoyl-CoA + Acetyl-CoA <=> CoA + 3-Oxopalmitoyl-CoA (R03991, EC 2.3.1.16). Catalysed by acetyl-CoA acyltransferase: AADV58_08215.
5) Tetradecanoyl-CoA => trans-Tetradec-2-enoyl-CoA. Tetradecanoyl-CoA + FAD <=> trans-Tetradec-2-enoyl-CoA + FADH2 (R03990, EC 1.3.99.-). Catalysed by acyl-CoA dehydrogenase: AADV58_08175.
6) trans-Tetradec-2-enoyl-CoA <=> (S)-3-Hydroxytetradecanoyl-CoA. (S)-3-Hydroxytetradecanoyl-CoA <=> trans-Tetradec-2-enoyl-CoA + H2O (R04740, EC 4.2.1.17). Catalysed by enoyl-CoA hydratase: AADV58_00605, AADV58_15465; 3-hydroxyacyl-CoA dehydrogenase / enoyl-CoA hydratase / 3-hydroxybutyryl-CoA epimerase: AADV58_08185.
7) (S)-3-Hydroxytetradecanoyl-CoA <=> 3-Oxotetradecanoyl-CoA. (S)-3-Hydroxytetradecanoyl-CoA + NAD+ <=> 3-Oxotetradecanoyl-CoA + NADH (R04739, EC 1.1.1.35). Catalysed by 3-hydroxyacyl-CoA dehydrogenase / enoyl-CoA hydratase / 3-hydroxybutyryl-CoA epimerase: AADV58_08185; 3-hydroxyacyl-CoA dehydrogenase: AADV58_08210.
8) 3-Oxotetradecanoyl-CoA <=> Lauroyl-CoA + Acetyl-CoA. Lauroyl-CoA + Acetyl-CoA <=> CoA + 3-Oxotetradecanoyl-CoA (R03858, EC 2.3.1.16). Catalysed by acetyl-CoA acyltransferase: AADV58_08215.
9) Lauroyl-CoA => 2-trans-Dodecenoyl-CoA. Lauroyl-CoA + FAD <=> 2-trans-Dodecenoyl-CoA + FADH2 (R03857, EC 1.3.99.-). Catalysed by acyl-CoA dehydrogenase: AADV58_08175.
10) 2-trans-Dodecenoyl-CoA <=> (S)-3-Hydroxydodecanoyl-CoA. (S)-3-Hydroxydodecanoyl-CoA <=> 2-trans-Dodecenoyl-CoA + H2O (R04170, EC 4.2.1.17). Catalysed by enoyl-CoA hydratase: AADV58_00605, AADV58_15465; 3-hydroxyacyl-CoA dehydrogenase / enoyl-CoA hydratase / 3-hydroxybutyryl-CoA epimerase: AADV58_08185.
11) (S)-3-Hydroxydodecanoyl-CoA <=> 3-Oxododecanoyl-CoA. (S)-3-Hydroxydodecanoyl-CoA + NAD+ <=> 3-Oxododecanoyl-CoA + NADH + H+ (R04741, EC 1.1.1.35). Catalysed by 3-hydroxyacyl-CoA dehydrogenase / enoyl-CoA hydratase / 3-hydroxybutyryl-CoA epimerase: AADV58_08185; 3-hydroxyacyl-CoA dehydrogenase: AADV58_08210.
12) 3-Oxododecanoyl-CoA <=> Decanoyl-CoA + Acetyl-CoA. Decanoyl-CoA + Acetyl-CoA <=> CoA + 3-Oxododecanoyl-CoA (R04742, EC 2.3.1.16). Catalysed by acetyl-CoA acyltransferase: AADV58_08215.
13) Decanoyl-CoA => trans-Dec-2-enoyl-CoA. Decanoyl-CoA + FAD <=> trans-Dec-2-enoyl-CoA + FADH2 (R04754, EC 1.3.99.-). Catalysed by acyl-CoA dehydrogenase: AADV58_08175.
14) trans-Dec-2-enoyl-CoA <=> (S)-Hydroxydecanoyl-CoA. (S)-Hydroxydecanoyl-CoA <=> trans-Dec-2-enoyl-CoA + H2O (R04744, EC 4.2.1.17). Catalysed by enoyl-CoA hydratase: AADV58_00605, AADV58_15465; 3-hydroxyacyl-CoA dehydrogenase / enoyl-CoA hydratase / 3-hydroxybutyryl-CoA epimerase: AADV58_08185.
15) (S)-Hydroxydecanoyl-CoA <=> 3-Oxodecanoyl-CoA. (S)-Hydroxydecanoyl-CoA + NAD+ <=> 3-Oxodecanoyl-CoA + NADH + H+ (R04743, EC 1.1.1.35). Catalysed by 3-hydroxyacyl-CoA dehydrogenase: AADV58_08210.
16) 3-Oxodecanoyl-CoA <=> Octanoyl-CoA + Acetyl-CoA. Octanoyl-CoA + Acetyl-CoA <=> CoA + 3-Oxodecanoyl-CoA (R03778, EC 2.3.1.16). Catalysed by acetyl-CoA acyltransferase: AADV58_08215.
17) Octanoyl-CoA => trans-Oct-2-enoyl-CoA. Octanoyl-CoA + FAD <=> trans-Oct-2-enoyl-CoA + FADH2 (R03777, EC 1.3.99.-). Catalysed by acyl-CoA dehydrogenase: AADV58_08175.
18) trans-Oct-2-enoyl-CoA <=> (S)-3-Hydroxyoctanoyl-CoA. (S)-3-Hydroxyoctanoyl-CoA <=> trans-Oct-2-enoyl-CoA + H2O (R04746, EC 4.2.1.17). Catalysed by enoyl-CoA hydratase: AADV58_00605, AADV58_15465; 3-hydroxyacyl-CoA dehydrogenase / enoyl-CoA hydratase / 3-hydroxybutyryl-CoA epimerase: AADV58_08185.
19) (S)-3-Hydroxyoctanoyl-CoA <=> 3-Oxooctanoyl-CoA. (S)-3-Hydroxyoctanoyl-CoA + NAD+ <=> 3-Oxooctanoyl-CoA + NADH + H+ (R04745, EC 1.1.1.35). Catalysed by 3-hydroxyacyl-CoA dehydrogenase / enoyl-CoA hydratase / 3-hydroxybutyryl-CoA epimerase: AADV58_08185; 3-hydroxyacyl-CoA dehydrogenase: AADV58_08210.
20) 3-Oxooctanoyl-CoA <=> Hexanoyl-CoA + Acetyl-CoA. Hexanoyl-CoA + Acetyl-CoA <=> CoA + 3-Oxooctanoyl-CoA (R04747, EC 2.3.1.16). Catalysed by acetyl-CoA acyltransferase: AADV58_08215.
21) Hexanoyl-CoA => trans-Hex-2-enoyl-CoA. Hexanoyl-CoA + FAD <=> trans-Hex-2-enoyl-CoA + FADH2 (R04751, EC 1.3.8.1, 1.3.99.-). Catalysed by butyryl-CoA dehydrogenase: AADV58_01050; acyl-CoA dehydrogenase: AADV58_08175.
22) trans-Hex-2-enoyl-CoA <=> (S)-Hydroxyhexanoyl-CoA. (S)-Hydroxyhexanoyl-CoA <=> trans-Hex-2-enoyl-CoA + H2O (R04749, EC 4.2.1.17). Catalysed by enoyl-CoA hydratase: AADV58_00605, AADV58_15465; 3-hydroxyacyl-CoA dehydrogenase / enoyl-CoA hydratase / 3-hydroxybutyryl-CoA epimerase: AADV58_08185.
23) (S)-Hydroxyhexanoyl-CoA <=> 3-Oxohexanoyl-CoA. (S)-Hydroxyhexanoyl-CoA + NAD+ <=> 3-Oxohexanoyl-CoA + NADH + H+ (R04748, EC 1.1.1.35). Catalysed by 3-hydroxyacyl-CoA dehydrogenase / enoyl-CoA hydratase / 3-hydroxybutyryl-CoA epimerase: AADV58_08185; 3-hydroxyacyl-CoA dehydrogenase: AADV58_08210.
24) 3-Oxohexanoyl-CoA <=> Butanoyl-CoA + Acetyl-CoA. Acetyl-CoA + Butanoyl-CoA <=> CoA + 3-Oxohexanoyl-CoA (R01177, EC 2.3.1.16, 2.3.1.9). Catalysed by acetyl-CoA C-acetyltransferase: AADV58_01040, AADV58_07120, AADV58_08180; acetyl-CoA acyltransferase: AADV58_08215.
25) Butanoyl-CoA => Crotonoyl-CoA. Butanoyl-CoA + FAD <=> FADH2 + Crotonoyl-CoA (R01175, EC 1.3.8.1, 1.3.99.-). Catalysed by butyryl-CoA dehydrogenase: AADV58_01050; acyl-CoA dehydrogenase: AADV58_08175.
26) Crotonoyl-CoA <=> (S)-3-Hydroxybutanoyl-CoA. (S)-3-Hydroxybutanoyl-CoA <=> Crotonoyl-CoA + H2O (R03026, EC 4.2.1.17). Catalysed by enoyl-CoA hydratase: AADV58_00605, AADV58_15465; 3-hydroxyacyl-CoA dehydrogenase / enoyl-CoA hydratase / 3-hydroxybutyryl-CoA epimerase: AADV58_08185.
27) (S)-3-Hydroxybutanoyl-CoA <=> Acetoacetyl-CoA. (S)-3-Hydroxybutanoyl-CoA + NAD+ <=> Acetoacetyl-CoA + NADH + H+ (R01975, EC 1.1.1.35). Catalysed by 3-hydroxyacyl-CoA dehydrogenase / enoyl-CoA hydratase / 3-hydroxybutyryl-CoA epimerase: AADV58_08185; 3-hydroxyacyl-CoA dehydrogenase: AADV58_08210.
28) Acetoacetyl-CoA <=> Acetyl-CoA. 2 Acetyl-CoA <=> CoA + Acetoacetyl-CoA (R00238, EC 2.3.1.16, 2.3.1.9). Catalysed by acetyl-CoA C-acetyltransferase: AADV58_01040, AADV58_07120, AADV58_08180; acetyl-CoA acyltransferase: AADV58_08215.

## Further reactions
* Hexadecanoic acid <=> Palmitoyl-CoA. ATP + Hexadecanoic acid + CoA <=> AMP + Palmitoyl-CoA + Diphosphate (R01280, EC 6.2.1.3). Catalysed by long-chain-fatty-acid---CoA ligase: AADV58_00245, AADV58_08225.
* (S)-3-Hydroxybutanoyl-CoA <=> (R)-3-Hydroxybutanoyl-CoA (R03276, EC 5.1.2.3). Catalysed by 3-hydroxyacyl-CoA dehydrogenase / enoyl-CoA hydratase / 3-hydroxybutyryl-CoA epimerase: AADV58_08185.
* Acyl-carrier protein + Long-chain fatty acid <=> Long-chain acyl-[acyl-carrier protein]. ATP + Long-chain fatty acid + Acyl-carrier protein <=> AMP + Diphosphate + Long-chain acyl-[acyl-carrier protein] (R01406, EC 6.2.1.20). Catalysed by acyl-[acyl-carrier-protein]-phospholipid O-acyltransferase / long-chain-fatty-acid--[acyl-carrier-protein] ligase: aas (AADV58_16385).
* Glutaryl-CoA => Crotonoyl-CoA. Glutaryl-CoA + FAD <=> FADH2 + Crotonoyl-CoA + CO2 (R02487, EC 1.3.8.6). Catalysed by glutaryl-CoA dehydrogenase: AADV58_05205.

## Modules complete in this genome
* beta-Oxidation, acyl-CoA synthesis (M00086)
* beta-Oxidation (M00087)
